L-valine biosynthesis in Thermomonospora umbrina

Class: Amino-acid biosynthesis. Proteins placed by automatic annotation (unreviewed entries).

Sub-pathway: L-valine from pyruvate
Step 1 of 4: acetolactate synthase (EC 2.2.1.6). Genes: DFJ69_4464 (A0A3D9SSL4), DFJ69_4463 (A0A3D9T144)
  2 pyruvate + H(+) = (2S)-2-acetolactate + CO2 [RHEA:25249]
Step 2 of 4: ketol-acid reductoisomerase (NADP(+)) (EC 1.1.1.86); ketol-acid reductoisomerase [NAD(P)(+)] (EC 1.1.1.383). Genes: ilvC (DFJ69_4465, A0A3D9STM5)
  (2R)-2,3-dihydroxy-3-methylbutanoate + NADP(+) = (2S)-2-acetolactate + NADPH + H(+) [RHEA:22068]
  (2R,3R)-2,3-dihydroxy-3-methylpentanoate + NADP(+) = (S)-2-ethyl-2-hydroxy-3-oxobutanoate + NADPH + H(+) [RHEA:13493]
Step 3 of 4: dihydroxy-acid dehydratase (EC 4.2.1.9). Genes: ilvD (DFJ69_1105, A0A3D9SIG1)
  (2R,3R)-2,3-dihydroxy-3-methylpentanoate = (S)-3-methyl-2-oxopentanoate + H2O [RHEA:27694]
  (2R)-2,3-dihydroxy-3-methylbutanoate = 3-methyl-2-oxobutanoate + H2O [RHEA:24809]
Step 4 of 4: branched-chain-amino-acid transaminase (EC 2.6.1.42). Genes: DFJ69_4474 (A0A3D9SSM3)
  L-leucine + 2-oxoglutarate = 4-methyl-2-oxopentanoate + L-glutamate [RHEA:18321]
  L-valine + 2-oxoglutarate = 3-methyl-2-oxobutanoate + L-glutamate [RHEA:24813]
  L-isoleucine + 2-oxoglutarate = (S)-3-methyl-2-oxopentanoate + L-glutamate [RHEA:24801]
